Organism: Spirodela polyrhiza
Source: MapMan bin assignment (MapMan store resource 545)

Genes assigned to this bin (1):
- spipo4g0051600

MapMan bin: Cellular respiration > oxidative phosphorylation > NADH dehydrogenase complex > non-core modules > beta subcomplex > component NDUFB1/MNLL
Identifier: 2.4.1.4.2.1
Parent bin: Cellular respiration > oxidative phosphorylation > NADH dehydrogenase complex > non-core modules > beta subcomplex
